A KEGG organism pathway
Organism: Citrobacter telavivensis (Prokaryotes > Bacteria > Enterobacteria > Citrobacter)
Derived from the reference map by orthology, which does not show that the pathway is active here.

[Reaction sequence 1]
1) Phosphoenolpyruvate + D-Erythrose 4-phosphate => 2-Dehydro-3-deoxy-D-arabino-heptonate 7-phosphate. Phosphoenolpyruvate + D-Erythrose 4-phosphate + H2O <=> 2-Dehydro-3-deoxy-D-arabino-heptonate 7-phosphate + Orthophosphate (R01826, EC 2.5.1.54). Catalysed by 3-deoxy-7-phosphoheptulonate synthase: aroF (GBC03_10735), aroH (GBC03_18580), aroG (GBC03_21860).
2) 2-Dehydro-3-deoxy-D-arabino-heptonate 7-phosphate => 3-Dehydroquinate. 2-Dehydro-3-deoxy-D-arabino-heptonate 7-phosphate <=> 3-Dehydroquinate + Orthophosphate (R03083, EC 4.2.3.4). Catalysed by 3-dehydroquinate synthase: aroB (GBC03_02575).
3) 3-Dehydroquinate <=> 3-Dehydroshikimate. 3-Dehydroquinate <=> 3-Dehydroshikimate + H2O (R03084, EC 4.2.1.10). Catalysed by 3-dehydroquinate dehydratase I: aroD (GBC03_18525).
4) 3-Dehydroshikimate <=> Shikimate. Shikimate + NADP+ <=> 3-Dehydroshikimate + NADPH + H+ (R02413, EC 1.1.1.25, 1.1.1.282). Catalysed by shikimate dehydrogenase: aroE (GBC03_02170); quinate/shikimate dehydrogenase: ydiB (GBC03_18520).
5) Shikimate => Shikimate 3-phosphate. ATP + Shikimate <=> ADP + Shikimate 3-phosphate (R02412, EC 2.7.1.71). Catalysed by shikimate kinase: aroK (GBC03_02580), aroL (GBC03_24060).
6) Shikimate 3-phosphate <=> 5-O-(1-Carboxyvinyl)-3-phosphoshikimate. Phosphoenolpyruvate + Shikimate 3-phosphate <=> Orthophosphate + 5-O-(1-Carboxyvinyl)-3-phosphoshikimate (R03460, EC 2.5.1.19). Catalysed by 3-phosphoshikimate 1-carboxyvinyltransferase: aroA (GBC03_20960).
7) 5-O-(1-Carboxyvinyl)-3-phosphoshikimate => Chorismate. 5-O-(1-Carboxyvinyl)-3-phosphoshikimate <=> Chorismate + Orthophosphate (R01714, EC 4.2.3.5). Catalysed by chorismate synthase: aroC (GBC03_12670).

[Reaction sequence 2]
1) Chorismate => Anthranilate. Chorismate + Ammonia <=> Anthranilate + Pyruvate + H2O (R00985, EC 4.1.3.27). Catalysed by anthranilate synthase component I: GBC03_16410; anthranilate synthase/phosphoribosyltransferase: trpD (GBC03_16405). Alternatively: Chorismate + L-Glutamine <=> Anthranilate + Pyruvate + L-Glutamate (R00986, EC 4.1.3.27). Catalysed by anthranilate synthase component I: GBC03_16410; anthranilate synthase/phosphoribosyltransferase: trpD.
2) Anthranilate <=> N-(5-Phospho-D-ribosyl)anthranilate. N-(5-Phospho-D-ribosyl)anthranilate + Diphosphate <=> Anthranilate + 5-Phospho-alpha-D-ribose 1-diphosphate (R01073, EC 2.4.2.18). Catalysed by anthranilate synthase/phosphoribosyltransferase: trpD.
3) N-(5-Phospho-D-ribosyl)anthranilate <=> 1-(2-Carboxyphenylamino)-1-deoxy-D-ribulose 5-phosphate (R03509, EC 5.3.1.24). Catalysed by indole-3-glycerol phosphate synthase / phosphoribosylanthranilate isomerase: trpCF (GBC03_16400).
4) 1-(2-Carboxyphenylamino)-1-deoxy-D-ribulose 5-phosphate <=> Indoleglycerol phosphate. 1-(2-Carboxyphenylamino)-1-deoxy-D-ribulose 5-phosphate <=> Indoleglycerol phosphate + CO2 + H2O (R03508, EC 4.1.1.48). Catalysed by indole-3-glycerol phosphate synthase / phosphoribosylanthranilate isomerase: trpCF.
5) Indoleglycerol phosphate <=> L-Tryptophan. L-Serine + Indoleglycerol phosphate <=> L-Tryptophan + D-Glyceraldehyde 3-phosphate + H2O (R02722, EC 4.2.1.20). Catalysed by tryptophan synthase alpha chain: trpA (GBC03_16390), trpA (GBC03_20425); tryptophan synthase beta chain: trpB (GBC03_16395), trpB (GBC03_20430).

[Reaction sequence 3]
1) Chorismate <=> Prephenate (R01715, EC 5.4.99.5). Catalysed by chorismate mutase / prephenate dehydratase: pheA (GBC03_10745); chorismate mutase / prephenate dehydrogenase: tyrA (GBC03_10740).
2) Prephenate => Phenylpyruvate. Prephenate <=> Phenylpyruvate + H2O + CO2 (R01373, EC 4.2.1.51). Catalysed by chorismate mutase / prephenate dehydratase: pheA.
3) Phenylpyruvate <=> L-Phenylalanine. L-Phenylalanine + 2-Oxoglutarate <=> Phenylpyruvate + L-Glutamate (R00694, EC 2.6.1.1, 2.6.1.57, 2.6.1.9). Catalysed by aspartate aminotransferase: GBC03_20865; histidinol-phosphate aminotransferase: hisC (GBC03_14120); aromatic-amino-acid transaminase: GBC03_06610.

[Reaction sequence 4]
1) Chorismate <=> Prephenate. Reaction R01715 (pheA, tyrA), as in step 1 of reaction sequence 3.
2) Prephenate <=> 3-(4-Hydroxyphenyl)pyruvate. Prephenate + NAD+ <=> 3-(4-Hydroxyphenyl)pyruvate + CO2 + NADH + H+ (R01728, EC 1.3.1.12). Catalysed by chorismate mutase / prephenate dehydrogenase: tyrA.
3) 3-(4-Hydroxyphenyl)pyruvate <=> L-Tyrosine. L-Tyrosine + 2-Oxoglutarate <=> 3-(4-Hydroxyphenyl)pyruvate + L-Glutamate (R00734, EC 2.6.1.1, 2.6.1.57, 2.6.1.9). Catalysed by aspartate aminotransferase: GBC03_20865; histidinol-phosphate aminotransferase: hisC; aromatic-amino-acid transaminase: GBC03_06610.

[Further reactions]
Prephenate => L-Arogenate. Oxaloacetate + L-Arogenate <=> L-Aspartate + Prephenate (R01731, EC 2.6.1.57). Catalysed by aromatic-amino-acid transaminase: GBC03_06610.
L-Arogenate => L-Phenylalanine. L-Arogenate <=> L-Phenylalanine + H2O + CO2 (R00691, EC 4.2.1.51). Catalysed by chorismate mutase / prephenate dehydratase: pheA.
Shikimate <=> 3-Dehydroshikimate. Shikimate + NAD+ <=> 3-Dehydroshikimate + NADH + H+ (R06847, EC 1.1.1.282). Catalysed by quinate/shikimate dehydrogenase: ydiB.
Indoleglycerol phosphate <=> Indole. Indoleglycerol phosphate <=> Indole + D-Glyceraldehyde 3-phosphate (R02340, EC 4.2.1.20). Catalysed by tryptophan synthase alpha chain: trpA; tryptophan synthase beta chain: trpB.
Indole => L-Tryptophan. L-Serine + Indole <=> L-Tryptophan + H2O (R00674, EC 4.2.1.20). Catalysed by tryptophan synthase alpha chain: trpA; tryptophan synthase beta chain: trpB.
Quinate <=> 3-Dehydroquinate. Quinate + NAD+ <=> 3-Dehydroquinate + NADH + H+ (R01872, EC 1.1.1.282). Catalysed by quinate/shikimate dehydrogenase: ydiB.
Quinate <=> 3-Dehydroquinate. Quinate + NADP+ <=> 3-Dehydroquinate + NADPH + H+ (R06846, EC 1.1.1.282). Catalysed by quinate/shikimate dehydrogenase: ydiB.

The pathway described above: Phenylalanine, tyrosine and tryptophan biosynthesis - Citrobacter telavivensis
KEGG pathway ctel00400
Class: Metabolism > Amino acid metabolism

[Modules complete in this genome]
Shikimate pathway, phosphoenolpyruvate + erythrose-4P => chorismate (M00022)
Tryptophan biosynthesis, chorismate => tryptophan (M00023)
Phenylalanine biosynthesis, chorismate => phenylpyruvate => phenylalanine (M00024)
Tyrosine biosynthesis, chorismate => HPP => tyrosine (M00025)
